beta-Lactam resistance - Lactobacillus apis
KEGG pathway lapi01501
Organism: Lactobacillus apis (Prokaryotes > Bacteria > Bacilli > Lactobacillus)
Derived from the reference map by orthology, which does not show that the pathway is active here.
Only part of this genome's gene assignments is listed here.
Class: Human Diseases > Drug resistance: antimicrobial

Interactions and regulation (reference wiring, genes placed by orthology):
Key: -> activation, -| inhibition, => induced expression, =| repressed expression, --- binding, -+- dissociation, ..> indirect effect, -/- lost interaction, ... state change.
DKL56_01175 [penP] -| beta-Lactam antibiotics
beta-Lactam antibiotics -| DKL56_03970 [mrcA]; DKL56_05225 [pbp2A]; DKL56_02155 [abcA]
beta-Lactam antibiotics -> DKL56_02080 [oppA] group (DKL56_02080 [oppA], DKL56_02085 [oppA], DKL56_02090 [oppB], DKL56_02095 [oppC], DKL56_02100 [oppD], DKL56_02105 [oppF]) (indirect effect)
DKL56_02080 [oppA] group -> DKL56_03080 [nagZ] (indirect effect)

Genes:
DKL56_03080: beta-hexosaminidase [K01207; EC 3.2.1.52]
DKL56_03970: penicillin-binding protein [K05366; EC 2.4.99.28, 3.4.16.4]
DKL56_02105: peptide ABC transporter ATP-binding protein [K10823]
DKL56_05225: carboxypeptidase [K12555; EC 2.4.99.28, 3.4.16.4]
DKL56_02080: hypothetical protein [K15580]
DKL56_02085: hypothetical protein [K15580]
DKL56_02090: peptide ABC transporter permease [K15581]
DKL56_02095: peptide ABC transporter permease [K15582]
DKL56_02100: peptide ABC transporter ATP-binding protein [K15583]
DKL56_01175: serine hydrolase [K17836; EC 3.5.2.6]
DKL56_02155: multidrug ABC transporter permease [K18104; EC 7.6.2.2]
